Organism: Spirodela polyrhiza
Source: MapMan bin assignment (PLAZA 5.0)

Genes assigned to this bin (2):
- Spipo26G0004100
- Spipo26G0004200

MapMan bin: Photosynthesis > photorespiration > hydroxypyruvate reductase activities > non-peroxisomal hydroxypyruvate reductase (HPR)
Identifier: 1.3.6.2
Parent bin: Photosynthesis > photorespiration > hydroxypyruvate reductase activities
